MapMan bin: Protein translocation > nucleus > nucleocytoplasmic transport > cargo receptor activities > import karyopherin (IMB4)
Species: Zea mays
Database: MapMan bin assignment (PLAZA 5.0)
Identifier: 23.5.1.2.5
Parent bin: Protein translocation > nucleus > nucleocytoplasmic transport > cargo receptor activities

Genes assigned to this bin (1):
- LOC100383753 (uncharacterized LOC100383753)
